EMBL GEMs Hyalangium minutum DSM 14724: Lipopolysaccharide Biosynthesis / Recycling
Organism: Hyalangium minutum DSM 14724
48 reactions and 16 genes.
The model file names no subsystems; reactions are grouped by the subsystem or pathway that their identifiers have in BiGG, VMH, KEGG or MetaCyc, so a group may be only a fragment of its pathway.

reaction | equation | compartment | EC | gene rule | PMID
KDOPS: 3-deoxy -D-manno-octulosonic -acid 8-phosphate synthase | D-Arabinose 5-phosphate + H2O + Phosphoenolpyruvate -> 3-Deoxy-D-manno-octulosonate 8-phosphate + Phosphate | cytosol | 2.5.1.55 | WP_044183726.1 | -
KDOPP: 3-deoxy-manno-octulosonate-8-phosphatase | H2O + 3-Deoxy-D-manno-octulosonate 8-phosphate -> 3-Deoxy-D-manno-2-octulosonate + Phosphate | cytosol | 3.1.3.45 | WP_044183723.1 | -
KDOCT2: 3-deoxy-manno-octulosonate cytidylyltransferase | CTP + 3-Deoxy-D-manno-2-octulosonate -> CMP-3-deoxy-D-manno-octulosonate + Diphosphate | cytosol | 2.7.7.38 | WP_044183755.1 | -
MOAT: 3-deoxy-D-manno-octulosonic acid transferase | CMP-3-deoxy-D-manno-octulosonate + 2,3,2'3'-Tetrakis(beta-hydroxymyristoyl)-D-glucosaminyl-1,6-beta-D-glucosamine 1,4'-bisphosphate -> CMP + H+ + KDO-lipid IV(A) | cytosol | 2.4.99.12 | WP_044190931.1 | -
MOAT2: 3-deoxy-D-manno-octulosonic acid transferase | CMP-3-deoxy-D-manno-octulosonate + KDO-lipid IV(A) -> CMP + H+ + KDO(2)-lipid IV(A) | cytosol | 2.4.99.13 | WP_044190931.1 | -
EDTXS1: Endotoxin Synthesis (lauroyl transferase) | Dodecanoyl-ACP (n-C12:0ACP) + KDO(2)-lipid IV(A) -> Acyl carrier protein + KDO(2)-lipid IV(A) with laurate | cytosol | 2.3.1.241 | WP_044183597.1 | -
UAGAAT: UDP-N-acetylglucosamine acyltransferase | (R)-3-Hydroxytetradecanoyl-[acyl-carrier protein] + UDP-N-acetyl-D-glucosamine <-> Acyl carrier protein + UDP-3-O-(3-hydroxytetradecanoyl)-N-acetylglucosamine | cytosol | 2.3.1.129 | WP_044190947.1 | -
UAGAATN: UDP-2-N-acetylglucose-2,3-diamine acyltransferase | (R)-3-Hydroxytetradecanoyl-[acyl-carrier protein] + UDP-2-N-acetylglucose-2,3-diamine <-> Acyl carrier protein + H+ + UDP-3-N-(3-hydroxytetradecanoyl)-2-N-acetylglucosediamine | cytosol | - | WP_044190947.1 | -
UHGADAN: UDP-3-N-2-N-acetylglucosediamine deacetylase | H2O + UDP-3-N-(3-hydroxytetradecanoyl)-2-N-acetylglucosediamine -> Acetate + UDP-3-N-(3-hydroxytetradecanoyl)-glucose-2,3-diamine | cytosol | - | - | -
U23GAATN: UDP-3-N-(3-hydroxymyristoyl)glucosediamine 2-N-acyltransferase | (R)-3-Hydroxytetradecanoyl-[acyl-carrier protein] + UDP-3-N-(3-hydroxytetradecanoyl)-glucose-2,3-diamine -> Acyl carrier protein + H+ + UDP-2,3-bis(3-hydroxytetradecanoyl)glucosediamine | cytosol | - | WP_044190948.1 | -
LPADSSN: Lipid A disaccaride synthase (glucosediaminyl) | 2,3-Bis(3-hydroxytetradecanoyl)-beta-D-glucosediamine 1-phosphate + UDP-2,3-bis(3-hydroxytetradecanoyl)glucosediamine -> H+ + UDP + Lipid A Disaccharide (glucosediaminyl) | cytosol | - | WP_044190939.1 | -
TDSKN: Tetraacyldisaccharide 4'kinase (glucosediaminyl) | ATP + Lipid A Disaccharide (glucosediaminyl) -> ADP + H+ + 2,3,2'3'-Tetrakis(beta-hydroxymyristoyl)-D-glucosaminyl-1,6-beta-D-glucosediaminyl 1,4'-bisphosphate | cytosol | - | WP_083968611.1 | -
MOATN: 3-deoxy-D-manno-octulosonic acid transferase (glucosediaminyl) | CMP-3-deoxy-D-manno-octulosonate + 2,3,2'3'-Tetrakis(beta-hydroxymyristoyl)-D-glucosaminyl-1,6-beta-D-glucosediaminyl 1,4'-bisphosphate -> CMP + H+ + KDO-lipid IV(A) (glucosediaminyl) | cytosol | - | WP_044190931.1 | -
MOAT2N: 3-deoxy-D-manno-octulosonic acid transferase (glucosediaminyl) | CMP-3-deoxy-D-manno-octulosonate + KDO-lipid IV(A) (glucosediaminyl) -> CMP + H+ + KDO(2)-lipid IV(A) (glucosediaminyl) | cytosol | - | WP_044190931.1 | -
EDTXS1N: Endotoxin Synthesis (lauroyl transferase) (glucosediaminyl) | Dodecanoyl-ACP (n-C12:0ACP) + KDO(2)-lipid IV(A) (glucosediaminyl) -> Acyl carrier protein + KDO(2)-lipid IV(A) with laurate (glucosediaminyl) | cytosol | - | WP_044183597.1 | -
EDTXS2N: Endotoxin Synthesis (myristoyl transferase) (glucosediaminyl) | Myristoyl-ACP (n-C14:0ACP) + KDO(2)-lipid IV(A) with laurate (glucosediaminyl) -> Acyl carrier protein + KDO(2)-lipid (A) (glucosediaminyl) | cytosol | - | - | -
HEPT1N: Heptosyltransferase I (LPS core synthesis) (glucosediaminyl) | ADP-L-glycero-D-manno-heptose + KDO(2)-lipid (A) (glucosediaminyl) -> ADP + H+ + Heptosyl-kdo2-lipidA (glucosediaminyl) | cytosol | - | - | -
HEPT2N: Heptosyltransferase II (LPS core synthesis) (glucosediaminyl) | ADP-L-glycero-D-manno-heptose + Heptosyl-kdo2-lipidA (glucosediaminyl) -> ADP + H+ + Heptosyl-heptosyl-kdo2-lipidA (glucosediaminyl) | cytosol | - | WP_044190924.1 | -
GLCTR4N: Glucosyltransferase (LPS core synthesis) (glucosediamine) (glucosyl-(1->4Hep1)-heptosyl-(1->3)-heptosyl-(1->5)-kdo2-lipidA) | UDPglucose + Heptosyl-heptosyl-kdo2-lipidA (glucosediaminyl) -> H+ + UDP + Glucosyl-heptosyl-heptosyl-kdo2-lipidA (glucosediamine) | cytosol | - | - | -
HEPT5N: Heptosyltransferase (LPS core synthesis) (glucosediamine) (heptosyl-(1->3Hep2)-glucosyl-(1->4Hep1)-heptosyl-(1->3)-heptosyl-(1->5)-kdo2-lipidA) | ADP-L-glycero-D-manno-heptose + Glucosyl-heptosyl-heptosyl-kdo2-lipidA (glucosediamine) -> ADP + H+ + Heptosyl-glucosyl-heptosyl-heptosyl-kdo2-lipidA (glucosediamine) | cytosol | - | - | -
GM2LIPAabcpp: Geobacter metallireucens modelified lipid A transport via ABC system (periplasm) | ATP [cytosol] + H2O [cytosol] + Heptosyl-glucosyl-heptosyl-heptosyl-kdo2-lipidA (glucosediamine) [cytosol] -> ADP [cytosol] + H+ [cytosol] + Phosphate [cytosol] + Heptosyl-glucosyl-heptosyl-heptosyl-kdo2-lipidA (glucosediamine) [periplasm] | several | - | WP_044183738.1 | -
LA4NTGM2pp: 4-amino-4-deoxy-L-arabinotransferase (LPS lipid A modification, periplasmic face of membrane)) | Undecaprenyl phosphate-4-amino-4-deoxy-L-arabinose + Heptosyl-glucosyl-heptosyl-heptosyl-kdo2-lipidA (glucosediamine) -> Undecaprenyl phosphate + 4-Amino-4-deoxy-L-arabinose modified core oligosaccharide lipid A (G. metallireducens, variant 2) | periplasm | - | WP_083969188.1 | -
GM2LIPAabctex: G. metallireducens core lipid A transport via ABC system (periplasm to extracellular) | ATP [cytosol] + H2O [cytosol] + 4-Amino-4-deoxy-L-arabinose modified core oligosaccharide lipid A (G. metallireducens, variant 2) [periplasm] -> ADP [cytosol] + H+ [cytosol] + Phosphate [cytosol] + 4-Amino-4-deoxy-L-arabinose modified core oligosaccharide lipid A (G. metallireducens, variant 2) [extracellular space] | several | - | - | -
UDCPPtppi: Undecaprenyl phosphate transport (cytoplasm to periplasm) | Undecaprenyl phosphate [periplasm] -> Undecaprenyl phosphate [cytosol] | several | - | - | -
OGLT: Galactosyltransferase LPS O antigen biosynthesis | Undecaprenyl phosphate + UDPgalactose -> UMP + Undecaprenyl-diphosphate-galactose | cytosol | - | - | -
ORLT: Rhamnosyl transferase LPS O antigen biosynthesis | DTDP-L-rhamnose + Undecaprenyl-diphosphate-galactose -> DTDP + H+ + Undecaprenyl-diphosphate-galactose-rhamnose | cytosol | - | - | -
OMLT: Mannosyl transferase LPS O antigen biosynthesis | GDP-D-mannose + Undecaprenyl-diphosphate-galactose-rhamnose -> GDP + H+ + Undecaprenyl-diphosphate-galactose-rhamnose-mannose | cytosol | - | - | -
OALT: Abequosyl transferase LPS O antigen biosynthesis | Undecaprenyl-diphosphate-galactose-rhamnose-mannose + CDP-abequose -> CDP + H+ + Undecaprenyl diphosphate galactose-rhamnose-mannose-abequose | cytosol | - | - | -
USHDN: UDP-N-2,N-3-di-(3-hydroxyacyl)glucosediamine pyrophosphatase | H2O + UDP-2,3-bis(3-hydroxytetradecanoyl)glucosediamine -> 2 H+ + UMP + 2,3-Bis(3-hydroxytetradecanoyl)-beta-D-glucosediamine 1-phosphate | cytosol | - | - | -
UHGADA: UDP-3-O-acetylglucosamine deacetylase | H2O + UDP-3-O-(3-hydroxytetradecanoyl)-N-acetylglucosamine -> Acetate + UDP-3-O-(3-hydroxytetradecanoyl)-D-glucosamine | cytosol | 3.5.1.108 | WP_044191200.1 | -
U23GAAT: UDP-3-O-(3-hydroxymyristoyl)glucosamine acyltransferase | (R)-3-Hydroxytetradecanoyl-[acyl-carrier protein] + UDP-3-O-(3-hydroxytetradecanoyl)-D-glucosamine -> Acyl carrier protein + H+ + UDP-2,3-bis(3-hydroxytetradecanoyl)glucosamine | cytosol | 2.3.1.191 | WP_044190948.1 | -
LPADSS: Lipid A disaccaride synthase | 2,3-Bis(3-hydroxytetradecanoyl)-beta-D-glucosaminyl 1-phosphate + UDP-2,3-bis(3-hydroxytetradecanoyl)glucosamine -> H+ + Lipid A Disaccharide + UDP | cytosol | 2.4.1.182 | WP_044190939.1 | -
TDSK: Tetraacyldisaccharide 4'kinase | ATP + Lipid A Disaccharide -> ADP + H+ + 2,3,2'3'-Tetrakis(beta-hydroxymyristoyl)-D-glucosaminyl-1,6-beta-D-glucosamine 1,4'-bisphosphate | cytosol | 2.7.1.130 | WP_083968611.1 | -
USHD: UDP-sugar hydrolase | H2O + UDP-2,3-bis(3-hydroxytetradecanoyl)glucosamine -> 2 H+ + 2,3-Bis(3-hydroxytetradecanoyl)-beta-D-glucosaminyl 1-phosphate + UMP | cytosol | 3.6.1.54 | - | -
EDTXS2: Endotoxin Synthesis (myristoyl transferase) | KDO(2)-lipid IV(A) with laurate + Myristoyl-ACP (n-C14:0ACP) -> Acyl carrier protein + KDO(2)-lipid (A) | cytosol | 2.3.1.243 | - | -
LIPAabcpp: Lipid A transport via ABC system (periplasm) | ATP [cytosol] + H2O [cytosol] + KDO(2)-lipid (A) [cytosol] -> ADP [cytosol] + H+ [cytosol] + Phosphate [cytosol] + KDO(2)-lipid (A) [periplasm] | several | - | WP_044183738.1 | -
PETNT161pp: Phosphoethanolamine transferase (c-C16:1) | KDO(2)-lipid (A) + Phosphatidylethanolamine (dihexadec-9enoyl, n-C16:1) -> 1,2-Diacyl-sn-glycerol (dihexadec-9-enoyl, n-C16:1) + Phosphoethanolamine KDO(2)-lipid (A) | periplasm | - | - | -
ENLIPAabctex: Phosphoethanolamine lipid A transport via ABC system (periplasm to extracellular) | ATP [cytosol] + H2O [cytosol] + Phosphoethanolamine KDO(2)-lipid (A) [periplasm] -> ADP [cytosol] + H+ [cytosol] + Phosphate [cytosol] + Phosphoethanolamine KDO(2)-lipid (A) [extracellular space] | several | - | - | -
S7PI: Sedoheptulose 7-phosphate isomerase | Sedoheptulose 7-phosphate -> D-Glycero-D-manno-heptose 7-phosphate | cytosol | 5.3.1.28 | - | -
GMHEPK: D-glycero-D-manno-heptose 7-phosphate kinase | ATP + D-Glycero-D-manno-heptose 7-phosphate -> ADP + D-Glycero-D-manno-heptose 1,7-bisphosphate + H+ | cytosol | - | WP_044190928.1 | -
GMHEPPA: D-glycero-D-manno-heptose 1,7-bisphosphate phosphatase | D-Glycero-D-manno-heptose 1,7-bisphosphate + H2O -> D-Glycero-D-manno-heptose 1-phosphate + Phosphate | cytosol | - | - | -
GMHEPAT: D-glycero-D-manno-hepose 1-phosphate adenyltransferase | ATP + D-Glycero-D-manno-heptose 1-phosphate + H+ -> ADP-D-glycero-D-manno-heptose + Diphosphate | cytosol | 2.7.7.70 | WP_044190928.1 | -
AGMHE: ADP-D-glycero-D-manno-heptose epimerase | ADP-D-glycero-D-manno-heptose -> ADP-L-glycero-D-manno-heptose | cytosol | 5.1.3.20 | - | -
UACGAMDH: UDP-N-acetylglucosamine 3-dehydrogenase, NAD-dependent | Nicotinamide adenine dinucleotide + UDP-N-acetyl-D-glucosamine <-> H+ + Nicotinamide adenine dinucleotide - reduced + UDP-2-acetamido-2-deoxy-alpha-D-ribo-hexopyranos-3-ulose | cytosol | - | - | -
UACGAMOAT: UDP-2-acetamido-2-deoxy-alpha-D-ribo-hexopyranos-3-ulose 3-aminotransferase | L-Glutamate + UDP-2-acetamido-2-deoxy-alpha-D-ribo-hexopyranos-3-ulose <-> 2-Oxoglutarate + UDP-2-N-acetylglucose-2,3-diamine | cytosol | - | WP_044191689.1 | -
UDPKAAT: UDP-4''-ketopentose:UDP-4-amino-4-deoxy-L-arabinose aminotransferase | L-Glutamate + UDP-4-keto-pyranose <-> 2-Oxoglutarate + Uridine 5''-diphospho-{beta}-4-deoxy-4-amino-L-arabinose | cytosol | 2.6.1.87 | WP_044191689.1 | -
UDPGDC: UDP-glucuronate C-4'' decarboxylase | Nicotinamide adenine dinucleotide + UDP-D-glucuronate -> CO2 + Nicotinamide adenine dinucleotide - reduced + UDP-4-keto-pyranose | cytosol | 1.1.1.305 | WP_044180457.1 | -
ULA4Ntppi: Transport (cytoplasm to periplasm) | Undecaprenyl phosphate-4-amino-4-deoxy-L-arabinose [cytosol] -> Undecaprenyl phosphate-4-amino-4-deoxy-L-arabinose [periplasm] | several | - | - | -

Genes: WP_044183597.1, WP_044183738.1, WP_044190928.1, WP_044190924.1, WP_044183755.1, WP_044183723.1, WP_044183726.1, WP_083969188.1, WP_044190939.1, WP_044190931.1, WP_083968611.1, WP_044190948.1, WP_044191689.1, WP_044190947.1, WP_044180457.1, WP_044191200.1